superpathway of glyoxylate cycle and fatty acid degradation

Organism: Cicer arietinum ICC4958
Source: Carietinum_icc4958Cyc enzyme list, placed on PMN pathways by enzyme name (computationally predicted pathway/genome database)

Reactions in order:
1. fumarate + H2O <=> (S)-malate (EC 4.2.1.2; FUMHYDR-RXN)
   enzyme: fumarase C, encoded by Ca_09905
   follows step 13
[fatty acid β-oxidation II (peroxisome)]
2. a 2,3,4-saturated fatty acid + coenzyme A + ATP => a 2,3,4-saturated fatty acyl CoA + diphosphate + AMP (EC 6.2.1; ACYLCOASYN-RXN)
   no enzyme is linked to this step in the database
3. a 2,3,4-saturated fatty acyl CoA + dioxygen => a (2E)-2-enoyl-CoA + hydrogen peroxide (EC 1.3.3.6; RXN-11026)
   enzyme: acyl-CoA oxidase, encoded by Ca_23315, Ca_02973, Ca_17058, Ca_20974, Ca_20975, Ca_21010, Ca_22284
4. a (2E)-2-enoyl-CoA + H2O <=> a 2,3,4-saturated (3S)-3-hydroxyacyl-CoA (EC 4.2.1.17; ENOYL-COA-HYDRAT-RXN)
   enzyme: enoyl-CoA hydratase, encoded by Ca_19548, Ca_01860, Ca_23053
5. a 2,3,4-saturated (3S)-3-hydroxyacyl-CoA + NAD+ <=> a 2,3,4-saturated 3-oxoacyl-CoA + NADH + H+ (EC 1.1.1.35; OHACYL-COA-DEHYDROG-RXN)
   enzyme: 3-hydroxyacyl-CoA dehydrogenase, encoded by Ca_19548, Ca_01860, Ca_23053
6. a 2,3,4-saturated 3-oxoacyl-CoA + coenzyme A => a 2,3,4-saturated fatty acyl CoA + acetyl-CoA (EC 2.3.1.16; KETOACYLCOATHIOL-RXN)
   enzyme: Acetyl-CoA C-acyltransferase, encoded by Ca_25093, Ca_26115, Ca_12007
[glyoxylate cycle]
7. acetyl-CoA + H2O + oxaloacetate => citrate + coenzyme A + H+ (EC 2.3.3.3, 2.3.3.16, 2.3.3.1; CITSYN-RXN)
   enzyme: citrate synthase, encoded by Ca_24086, Ca_24814, Ca_01605, Ca_29533, Ca_12502
   follows step 12
8. citrate <=> cis-aconitate + H2O (EC 4.2.1.3; ACONITATEDEHYDR-RXN)
   enzyme: aconitase, encoded by Ca_23437, Ca_00707, Ca_28934, Ca_17969
9. cis-aconitate + H2O <=> D-threo-isocitrate (EC 4.2.1.3; ACONITATEHYDR-RXN)
   enzyme: aconitase, encoded by Ca_23437, Ca_00707, Ca_28934, Ca_17969
10. D-threo-isocitrate => glyoxylate + succinate (EC 4.1.3.1; ISOCIT-CLEAV-RXN)
   enzyme: isocitrate lyase, encoded by Ca_26934
11. acetyl-CoA + H2O + glyoxylate => H+ + (S)-malate + coenzyme A (EC 2.3.3.9; MALSYN-RXN)
   enzyme: malate synthase A, encoded by Ca_19205, Ca_25906, Ca_26789, Ca_28353, Ca_29456
12. (S)-malate + NAD+ <=> oxaloacetate + NADH + H+ (EC 1.1.1.37; MALATE-DEH-RXN)
   enzyme: malate dehydrogenase, encoded by Ca_19177, Ca_19613, Ca_24182, Ca_24191, Ca_00220, Ca_14705, Ca_15638, Ca_16096, Ca_08633, Ca_28616, Ca_16588, Ca_20369, Ca_10012, Ca_21422, Ca_11639, Ca_22715, Ca_22716, Ca_19026
13. an electron-transfer quinone + succinate [in] <=> an electron-transfer quinol + fumarate [in] (EC 1.3.5.1; RXN-14971; location: inner membrane (sensu Gram-negative Bacteria))
   enzyme: succinate dehydrogenase, encoded by Ca_25037, Ca_15203, Ca_08857, Ca_16906, Ca_20679, Ca_20694, Ca_17968, Ca_05370
   follows step 10
14. oxaloacetate + ATP <=> CO2 + phosphoenolpyruvate + ADP (EC 4.1.1.49; PEPCARBOXYKIN-RXN)
   enzyme: phosphoenolpyruvate carboxykinase (ATP), encoded by Ca_23599, Ca_20002, Ca_20021
   follows step 12

Genes (58): Ca_09905, Ca_23315, Ca_02973, Ca_17058, Ca_20974, Ca_20975, Ca_21010, Ca_22284, Ca_19548, Ca_01860, Ca_23053, Ca_25093, Ca_26115, Ca_12007, Ca_24086, Ca_24814, Ca_01605, Ca_29533, Ca_12502, Ca_23437, Ca_00707, Ca_28934, Ca_17969, Ca_26934, Ca_19205, Ca_25906, Ca_26789, Ca_28353, Ca_29456, Ca_19177, Ca_19613, Ca_24182, Ca_24191, Ca_00220, Ca_14705, Ca_15638, Ca_16096, Ca_08633, Ca_28616, Ca_16588, Ca_20369, Ca_10012, Ca_21422, Ca_11639, Ca_22715, Ca_22716, Ca_19026, Ca_25037, Ca_15203, Ca_08857, Ca_16906, Ca_20679, Ca_20694, Ca_17968, Ca_05370, Ca_23599, Ca_20002, Ca_20021

Identifier: PWY-561
Pathway class: Generation of Precursor Metabolites and Energy
Sub-pathways: glyoxylate cycle; fatty acid β-oxidation II (peroxisome)
Linked pathways: phosphoenolpyruvate -> gluconeogenesis I
Evidence in the reference record: computational

Summary (from the reference record of this pathway):
General Information: This superpathway links the conversion of fatty acids to carbohydrates. The conversion via glyoxylate cycle has been studied primarily in oil seed plants such as castor bean, peanut, sunflower, oilseed rape and the model plant Arabidopsis thaliana where lipids rather than carbohydrates are the major seed storage reserve. In this process fatty acids are converted to soluble carbohydrates, normally sucrose, which is subsequently translocated from lipid storage cells such as seed endosperm to growing seedlings. In some oilseed plants, such as Arabidopsis, which store lipids mainly in cotyledons of embryo instead of in endosperms, the conversion of lipids to sucrose for translocation is less significant. Some evidence suggests that stored lipids are involved in respiration by filling in the TCA cycle with intermediate products of the glyoxylate cycle [PMID 11173291]. At the onset of seed germination, lipids are broken down to fatty acids in the lipid bodies. The derived fatty acids then enter the glyoxysomes, which are specialized form of peroxisomes only present temporarily during seed germination. Within the glyoxysomes, fatty acids are broken down to Acetyl-CoA through fatty acid β-oxidation II (core pathway). Acetyl-CoA then enters the glyoxylate cycle. The net result of the glyoxylate cycle is the conversion of two molecules of acetyl-CoA to one succinate molecule. Succinate is believed to diffuse out of the glyoxysome and is converted to malate in the mitochondrion by sharing some same reactions of the TCA cycle. In the cytosol, malate is further converted to oxaloacetate and enters the gluconeogenesis pathway to produce glucose and ultimately sucrose.
